Folate biosynthesis in Flavobacterium cauense R2A 7
Subsystem of EMBL GEMs Flavobacterium cauense R2A 7, a genome-scale metabolic model of Flavobacterium cauense R2A 7. It holds 3 reactions and 3 genes.
The model file names no subsystems; reactions are grouped by the subsystem or pathway that their identifiers have in BiGG, VMH, KEGG or MetaCyc, so a group may be only a fragment of its pathway.

reaction | equation | compartment | EC | gene rule | PMID
Dihydroneopterin aldolase | Dihydroneopterin -> Glycolaldehyde + 2 Amino 4 hydroxy 6 hydroxymethyl 7 8 dihydropteridine | cytosol | - | WP_023569678.1 | -
Dihydropteroate synthase | 4-Aminobenzoate + 2 Amino 4 hydroxy 6 hydroxymethyl 7 8 dihydropteridine -> Dihydropteroate + H2O | cytosol | - | WP_023571993.1 | -
PABB | Chorismate + Ammonium -> 4-amino-4-deoxychorismate + H2O | cytosol | 2.6.1.85 | WP_035118523.1 | -